EMBL GEMs Micromonospora pattaloongensis DSM 45245: Exchange and demand reactions
Organism: Micromonospora pattaloongensis DSM 45245
167 reactions.

Boundary reactions, extracellular space, both ways: (S)-Propane-1,2-diol; D-Glucose; H2O; 2',3'-Cyclic AMP; 2',3'-Cyclic CMP; 2',3'-Cyclic GMP; 2',3'-Cyclic UMP; H+; 2 Hydroxymethyl phenol; 2-Phosphoglycolate; L-Leucine; 3'-AMP; 3'-cmp; 3'-GMP; 3'-UMP; 4-Hydroxybenzaldehyde; L-Alanine; 4-Hydroxy-L-threonine; Chloride; L-alanine-D-glutamate-meso-2,6-diaminoheptanedioate-D-alanine; Dextrin; Starch; L-Arabinose; Acetoacetate; Acetaldehyde; Choline; Phosphate; Acetyl-cystine-bimane; Inosine; Ammonium; Acetamide; Agmatine; 2-Oxoglutarate; L-Malate; D-Alanine; L-Glutamine; L-Threonine; L-Arginine; AMP; Cys-Gly; Maltose; Maltotriose; D Arabinose; Fe3+; Arbutin; L-Lysine; Ornithine; L-Aspartate; Arsenite; Arsenate; Potassium; L-Proline; Cellobiose; Methanol; Alpha Methyl D glucoside; Beta Methylglucoside; Bimane; Butanesulfonate; Benzyl alcohol; Benzoate; Calcium; Cellulose (n=4 repeating units); Citrate; Magnesium; Mn2+; Co2+; Zinc; Succinate; Formate; Oxalate; CMP; CO2; Cu2+; O2; L-Glutamate; DAMP; Decanoate (n-C10:0); DCMP; Deoxycytidine; DGMP; D-Lactate; DTMP; 1-deoxy-D-xylulose; Celluose (n=500 repeating units, beta-1,4 glc); Ethanolamine; Fe2+; Enterochelin; Fe-enterobactin; Fumarate; D-Galactose; Reduced glutathione; Beta-1,3/1,4-glucan (Barley, n=1500, Glc beta1->3,4 Glc); Beta-1,3/1,4-glucan (Barley, n=6, Glc beta1->3,4 Glc); Beta-1,3/1,4-glucan (Barley, n=4, Glc beta1->3,4 Glc); Glycerol 3-phosphate; D-Glyceraldehyde; Glycine betaine; Glycolate; Glycerol; GMP; Guanosine; Guanine; Hydrogen sulfide; Protoheme; Hexanesulfonate; 4-Hydroxyphenylacetate; Hydroquinone; Hypoxanthine; Taurine; L-Isoleucine; IMP; Lactose; L-Lactate; Laminaribiose; Laminarin (n=30 repeat units, beta -1,3 glc); D-Malate; Maltoheptaose; Maltohexaose; Maltotetraose; Melibiose; L-Methionine; Undecaprenyl-diphospho-N-acetylmuramoyl-(N-acetylglucosamine)-L-ala-D-glu-meso-2,6-diaminopimeloyl-D-ala-D-ala; Methanesulfonate; UMP; Nitrate; Nitric oxide; Uridine; Undecaprenyl diphosphate galactose-rhamnose-mannose-abequose-acetyl; Octanoate (n-C8:0); Phenylacetic acid; (R)-Pantothenate; Propionate (n-C3:0); L-Prolinylglycine; Putrescine; Pyridoxine; Sulfate; L-Valine; Raffinose; Ribitol; Spermidine; Urea; D-Ribose; Salmochelin-S4-Fe-III; Salmochelin-S4; Salicin; D-Sorbitol; Shikimate; Sulfur; D-tartrate; L-tartrate.

Boundary reactions, extracellular space, both ways: Tetrathionate; Trehalose; Thiosulfate; Uracil; Vanillate; Xanthosine 5'-phosphate; Xanthosine; Xylan (12 backbone units, 3 glcur side chain); Xylan (4 backbone units, 1 glcur side chain); Xylan (8 backbone units, 2 glcur side chain); Xylotriose; D-Xylose; Xylobiose.

Boundary reactions, cytosol, leaves the system: P-Cresol; 4-Hydroxy-benzyl alcohol; 5'-deoxyribose; Siroheme.